Organism: Nonomuraea aridisoli. Proteins placed by automatic annotation (unreviewed entries).

Sub-pathway: UDP-N-acetyl-alpha-D-glucosamine from N-acetyl-alpha-D-glucosamine 1-phosphate
Step 1 of 1: UDP-N-acetylglucosamine diphosphorylase (EC 2.7.7.23); glucosamine-1-phosphate N-acetyltransferase (EC 2.3.1.157). Genes: glmU (C1J01_26260, A0A2W2ECN8)
  N-acetyl-alpha-D-glucosamine 1-phosphate + UTP + H(+) = UDP-N-acetyl-alpha-D-glucosamine + diphosphate [RHEA:13509]
  alpha-D-glucosamine 1-phosphate + acetyl-CoA = N-acetyl-alpha-D-glucosamine 1-phosphate + CoA + H(+) [RHEA:13725]

Pathway: UDP-N-acetyl-alpha-D-glucosamine biosynthesis (nucleotide-sugar biosynthesis) in Nonomuraea aridisoli.
